# Vesicle trafficking > post-Golgi trafficking > clathrin coated vesicle (CCV) machinery > TPLATE cargo co-adaptor complex > component EH

Organism: Chenopodium quinoa
Source: MapMan bin assignment (PLAZA 5.0)

Genes assigned to this bin (4):
- AUR62010172
- LOC110711109 (epidermal growth factor receptor substrate 15-like)
- AUR62035136
- LOC110681805 (actin cytoskeleton-regulatory complex protein PAN1-like)

Identifier: 22.3.1.7.7
Parent bin: Vesicle trafficking > post-Golgi trafficking > clathrin coated vesicle (CCV) machinery > TPLATE cargo co-adaptor complex
